Tetrahydrofolate interconversion in Spodoptera exigua

Class: One-carbon metabolism. Proteins placed by automatic annotation (unreviewed entries).

Member: glycine hydroxymethyltransferase (EC 2.1.2.1). Genes: HW555_008631 (A0A835GEJ3)
  (6R)-5,10-methylene-5,6,7,8-tetrahydrofolate + glycine + H2O = (6S)-5,6,7,8-tetrahydrofolate + L-serine [RHEA:15481]
Member: methenyltetrahydrofolate cyclohydrolase (EC 3.5.4.9); methylenetetrahydrofolate dehydrogenase (NADP(+)) (EC 1.5.1.5); formate--tetrahydrofolate ligase (EC 6.3.4.3). Genes: HW555_009852 (A0A835L6E4)
  (6R)-5,10-methenyltetrahydrofolate + H2O = (6R)-10-formyltetrahydrofolate + H(+) [RHEA:23700]
  (6R)-5,10-methylene-5,6,7,8-tetrahydrofolate + NADP(+) = (6R)-5,10-methenyltetrahydrofolate + NADPH [RHEA:22812]
  (6S)-5,6,7,8-tetrahydrofolate + formate + ATP = (6R)-10-formyltetrahydrofolate + ADP + phosphate [RHEA:20221]
Other members. Genes: HW555_014200 (A0A835G353), HW555_001459 (A0A835GPT3)
